Exchange and demand reactions in Actinomadura kijaniata NBRC 14229
Subsystem of EMBL GEMs Actinomadura kijaniata NBRC 14229, a genome-scale metabolic model of Actinomadura kijaniata NBRC 14229. It holds 218 reactions.

Boundary reactions, extracellular space, both ways: (S)-Propane-1,2-diol; D-Glucose; H2O; 2-Dehydro-D-gluconate; H+; 2 Hydroxymethyl phenol; 3,4-Dihydroxybenzoate; 3,4-Dihydroxy-trans-cinnamate; L-Leucine; 3 Hydroxyphenylacetic acid; 3-Methylbutanoic acid; 4-Hydroxybenzaldehyde; 4-Hydroxybenzoate; L-Alanine; Chloride; 5-Methylthio-D-ribose; Dextrin; Starch; L-Arabinose; L Arabinitol; 4-Aminobutanoate; Acetaldehyde; N-Acetyl-D-glucosamine; Acetate; Choline; Phosphate; Acetyl-cystine-bimane; Adenosine; Inosine; Ammonium; Adenine; Acetamide; Agmatine; 2-Oxoglutarate; L-Malate; D-Alanyl-D-alanine; L-Asparagine; D-Alanine; L-Glutamine; Glycine; L-Serine; L-Threonine; L-Arginine; Allantoin; AMP; Cys-Gly; Maltose; D Arabinose; Fe3+; Arbutin; L-Lysine; Ornithine; L-Aspartate; Arsenite; Arsenate; Potassium; L-Proline; Beta-Alanine; Cellobiose; Methanol; Alpha Methyl D glucoside; Beta Methylglucoside; Bimane; Butanesulfonate; Butanesulfonate; Butyrate (n-C4:0); Benzyl alcohol; Benzoate; Calcium; 1,5-Diaminopentane; Cellulose (n=4 repeating units); Choline sulfate; Citrate; Magnesium; Mn2+; Co2+; Zinc; Succinate; Formate; Oxalate; CMP; CO2; L-Carnitine; Cytosine; Cu2+; Cu+; O2; L-Glutamate; Deoxyadenosine; DAMP; Decanoate (n-C10:0); DCMP; Deoxycytidine; 2-Dehydro-3-deoxy-D-gluconate; DGMP; Deoxyguanosine; D-Lactate; Deoxyribose; D-Serine; DTMP; 1-deoxy-D-xylulose; Celluose (n=500 repeating units, beta-1,4 glc); D-Galacturonate; Ethanolamine; Ethanesulfonate; Ethanesulfonate; Ethanol; H2; Fe2+; Enterochelin; Ferulate; Formamide; Fumarate; Sn-Glycero-3-phosphocholine; D-Galactose; Reduced glutathione; D Gluconate; D-Glucarate; D-Glucuronate; Beta-1,3/1,4-glucan (Barley, n=1500, Glc beta1->3,4 Glc); Beta-1,3/1,4-glucan (Barley, n=6, Glc beta1->3,4 Glc); Beta-1,3/1,4-glucan (Barley, n=4, Glc beta1->3,4 Glc); Glycerol 3-phosphate; D-Glyceraldehyde; Glycine betaine; Glycolate; Glycogen; Glycerol; GMP; Guanosine; Guanine; Hydrogen sulfide; 3-hydroxycinnamic acid; Protoheme; Hexanesulfonate; L-Histidine; 4-Hydroxyphenylacetate; 3-(3-hydroxy-phenyl)propionate; Hydroquinone; Hypoxanthine; Taurine; Isobutyrate; L-Isoleucine; IMP; Isethionic acid; Isethionate; Lactose; L-Lactate; Laminaribiose; Laminarin (n=30 repeat units, beta -1,3 glc).

Boundary reactions, extracellular space, both ways: Maltoheptaose; Two linked disacharide pentapeptide murein units (uncrosslinked, middle of chain); Two disacharide linked murein units, pentapeptide crosslinked tetrapeptide (A2pm->D-ala) (middle of chain); Two disacharide linked murein units, pentapeptide corsslinked tripeptide (A2pm->A2pm) (middle of chain); Three linked disacharide pentapeptide murein units (uncrosslinked, middle of chain); Three disacharide linked murein units (pentapeptide crosslinked tetrapeptide (A2pm->D-ala) tetrapeptide corsslinked tetrapeptide (A2pm->D-ala)) (middle of chain); Two disacharide linked murein units, tetrapeptide corsslinked tetrapeptide (A2pm->D-ala) (middle of chain); Three disacharide linked murein units (tetrapeptide crosslinked tetrapeptide (A2pm->D-ala) & tetrapeptide corsslinked tetrapeptide (A2pm->D-ala)) (middle of chain); Two linked disacharide pentapeptide and tetrapeptide murein units (uncrosslinked, middle of chain); Two linked disacharide tetrapeptide murein units (uncrosslinked, middle of chain); Two linked disacharide tetrapeptide and tripeptide murein units (uncrosslinked, middle of chain); Two linked disacharide pentapeptide and tripeptide murein units (uncrosslinked, middle of chain); L-Methionine; Undecaprenyl-diphospho-N-acetylmuramoyl-(N-acetylglucosamine)-L-ala-D-glu-meso-2,6-diaminopimeloyl-D-ala-D-ala; Undecaprenyl diphosphate; Methanesulfonate; Nitrite; UMP; Nitrate; Nitric oxide; Uridine; Oxaloacetate; Undecaprenyl diphosphate galactose-rhamnose-mannose-abequose-acetyl; Octanoate (n-C8:0); Phenylacetic acid; Phthiocerol dimycocerosate A (Mtb); (R)-Pantothenate; Propionate (n-C3:0); L-Prolinylglycine; Putrescine; Pyruvate; Sulfate; Urate; L-Valine; Raffinose; Spermidine; Urea; D-Ribose; L-Rhamnose; Salmochelin-S4; Salicin; D-Sorbitol; Shikimate; Sulfur; Sulfoacetate; Sulfoacetate; D-tartrate; Tetrathionate; Toluene; Trehalose; Thiosulfate; Tetradecenoate (n-C14:1); Uracil; Xanthine; Xanthosine 5'-phosphate; Xanthosine; Xylan (12 backbone units, 3 glcur side chain); Xylan (4 backbone units, 1 glcur side chain); Xylan (8 backbone units, 2 glcur side chain); Xylotriose; D-Xylose; Xylobiose; L-Xylulose.

Boundary reactions, cytosol, leaves the system: 4-Hydroxy-benzyl alcohol; 5'-deoxyribose; Aminoacetaldehyde; Lipoate (protein bound); Siroheme.